A KEGG organism pathway
Organism: Mycolicibacterium brumae (Prokaryotes > Bacteria > Actinomycetota > Mycolicibacterium)
Genes are placed on KEGG's reference pathway by orthology. The organism may not use every step.
Only part of this genome's gene assignments is listed here.

[Reactions]
  2-Oxo-3-hydroxy-4-phosphobutanoate <=> O-Phospho-4-hydroxy-L-threonine. O-Phospho-4-hydroxy-L-threonine + 2-Oxoglutarate <=> 2-Oxo-3-hydroxy-4-phosphobutanoate + L-Glutamate (R05085, EC 2.6.1.52). Catalysed by phosphoserine aminotransferase: serC (L2Z93_000615).
  D-Ribose 5-phosphate + D-Glyceraldehyde 3-phosphate + L-Glutamine => Pyridoxal phosphate. D-Ribose 5-phosphate + D-Glyceraldehyde 3-phosphate + L-Glutamine <=> Pyridoxal phosphate + L-Glutamate + 3 H2O + Orthophosphate (R10089, EC 4.3.3.6). Catalysed by pyridoxal 5'-phosphate synthase pdxS subunit: pdxS (L2Z93_002260); pyridoxal 5'-phosphate synthase pdxT subunit: pdxT (L2Z93_002258).
  O-Phospho-4-hydroxy-L-threonine => 4-Hydroxy-L-threonine. O-Phospho-4-hydroxy-L-threonine + H2O <=> 4-Hydroxy-L-threonine + Orthophosphate (R05086, EC 4.2.3.1). Catalysed by threonine synthase: thrC (L2Z93_000992).

Name of this pathway: Vitamin B6 metabolism - Mycolicibacterium brumae
KEGG pathway mbrm00750
Class: Metabolism > Metabolism of cofactors and vitamins

[Modules complete in this genome]
  Pyridoxal phosphate biosynthesis, R5P + glyceraldehyde-3P + glutamine => pyridoxal-P (M00916)
